Pathway: Cationic antimicrobial peptide (CAMP) resistance - Streptomyces incarnatus
KEGG pathway sinn01503
Organism: Streptomyces incarnatus (Prokaryotes > Bacteria > Actinomycetota > Streptomyces)
Projected from a reference pathway through KEGG orthologs, so not all of it need apply to this organism.
Class: Human Diseases > Drug resistance: antimicrobial

Cationic antimicrobial peptides (CAMPs) play an important role in host defense against microbial infection and are key components of the innate immune response. These are found among all classes of life ranging from prokaryotes to humans. In addition to the natural peptides, thousands of synthetic variants have been produced. CAMPs weaken the integrity of the bacterial inner and outer membranes and subsequently kill bacterial cells. On the other hand, bacteria have developed a number of mechanisms against CAMPs. These resistance mechanisms include decreased affinity to CAMPs by substitution of anionic cell surface constituents with cationic molecules; biosynthesis and crosslinking of cell envelope components; external trapping mechanisms that bind or neutralize the CAMPs by direct secretion of proteins, or the release of CAMPs binding molecules from the host cell surface; membrane efflux pumps; and production of peptidases.

Genes:
ABB07_26780: N-acetylmuramoyl-L-alanine amidase [K01448; EC 3.5.1.28]
ABB07_18965: cyclophilin [K03767; EC 5.2.1.8]
